# GSMUA_Achr5G10250_001 targets (part 8 of 11)

Organism: Musa acuminata
Source: PlantRegMap
Method: promoter scan with the factor's binding motif, no further support

Genes with the motif in their promoter, continued:
GSMUA_Achr10G21580_001, GSMUA_Achr6G35360_001, GSMUA_Achr7G20980_001, GSMUA_Achr1G03680_001, GSMUA_Achr9G20950_001, GSMUA_Achr7G20510_001, GSMUA_Achr4G04470_001, GSMUA_Achr7G07100_001, GSMUA_Achr6G10890_001, GSMUA_Achr8G14740_001, GSMUA_Achr8G23670_001, GSMUA_Achr7G00380_001, GSMUA_Achr8G26520_001, GSMUA_AchrUn_randomG06440_001, GSMUA_Achr2G23220_001, GSMUA_Achr4G31480_001, GSMUA_Achr8G19980_001, GSMUA_Achr6G33680_001, GSMUA_Achr4G33270_001, GSMUA_AchrUn_randomG25450_001, GSMUA_Achr2G14950_001, GSMUA_Achr6G29280_001, GSMUA_Achr10G27700_001, GSMUA_Achr6G00270_001, GSMUA_Achr6G10180_001,
GSMUA_AchrUn_randomG09900_001, GSMUA_Achr1G24520_001, GSMUA_Achr4G05840_001, GSMUA_Achr1G08500_001, GSMUA_Achr8G31260_001, GSMUA_Achr2G12682_001, GSMUA_AchrUn_randomG26670_001, GSMUA_Achr10G21770_001, GSMUA_AchrUn_randomG13192_001, GSMUA_Achr6G35850_001, GSMUA_Achr4G23110_001, GSMUA_AchrUn_randomG11230_001, GSMUA_Achr4G10590_001, GSMUA_Achr1G01520_001, GSMUA_AchrUn_randomG14200_001, GSMUA_Achr2G05400_001, GSMUA_Achr10G17650_001, GSMUA_Achr7G11870_001, GSMUA_Achr2G21040_001, GSMUA_Achr10G07210_001, GSMUA_Achr2G17650_001, GSMUA_Achr5G19620_001, GSMUA_Achr3G31390_001, GSMUA_Achr6G36950_001, GSMUA_Achr2G01290_001,
GSMUA_Achr7G09830_001, GSMUA_Achr9G27380_001, GSMUA_Achr11G12160_001, GSMUA_Achr1G06900_001, GSMUA_Achr11G20630_001, GSMUA_Achr6G21460_001, GSMUA_Achr5G14060_001, GSMUA_Achr4G20870_001, GSMUA_Achr2G11280_001, GSMUA_Achr1G27300_001, GSMUA_Achr7G00580_001, GSMUA_Achr9G19230_001, GSMUA_Achr7G03320_001, GSMUA_Achr10G25280_001, GSMUA_Achr11G14965_001, GSMUA_Achr8G19290_001, GSMUA_Achr6G19430_001, GSMUA_Achr8G08110_001, GSMUA_Achr2G00410_001, GSMUA_Achr7G14560_001, GSMUA_Achr8G23180_001, GSMUA_Achr5G19750_001, GSMUA_Achr8G25340_001, GSMUA_Achr4G09990_001, GSMUA_AchrUn_randomG16550_001,
GSMUA_Achr4G07850_001, GSMUA_Achr8G10260_001, GSMUA_Achr9G03450_001, GSMUA_Achr11G17660_001, GSMUA_Achr1G23830_001, GSMUA_AchrUn_randomG09500_001, GSMUA_Achr11G05230_001, GSMUA_Achr6G22580_001, GSMUA_Achr7G00060_001, GSMUA_Achr10G03870_001, GSMUA_Achr10G22160_001, GSMUA_Achr8G06790_001, GSMUA_Achr1G23980_001, GSMUA_Achr5G15550_001, GSMUA_Achr8G23120_001, GSMUA_Achr6G31640_001, GSMUA_Achr9G01730_001, GSMUA_Achr3G28750_001, GSMUA_Achr2G19480_001, GSMUA_Achr6G12510_001, GSMUA_Achr8G08800_001, GSMUA_Achr10G24060_001, GSMUA_Achr10G26590_001, GSMUA_AchrUn_randomG27280_001, GSMUA_Achr3G07190_001,
GSMUA_AchrUn_randomG18010_001, GSMUA_Achr7G17480_001, GSMUA_Achr9G22020_001, GSMUA_Achr4G15290_001, GSMUA_Achr1G27130_001, GSMUA_Achr7G17000_001, GSMUA_Achr9G12750_001, GSMUA_Achr9G27760_001, GSMUA_Achr3G25180_001, GSMUA_Achr3G02840_001, GSMUA_AchrUn_randomG13835_001, GSMUA_Achr3G09500_001, GSMUA_Achr8G00730_001, GSMUA_Achr8G08150_001, GSMUA_Achr10G21470_001, GSMUA_AchrUn_randomG08120_001, GSMUA_Achr2G06680_001, GSMUA_Achr4G32690_001, GSMUA_Achr2G05180_001, GSMUA_Achr9G12190_001, GSMUA_Achr6G19802_001, GSMUA_Achr9G19730_001, GSMUA_AchrUn_randomG28090_001, GSMUA_Achr8G24460_001, GSMUA_Achr6G27750_001,
GSMUA_Achr11G05820_001, GSMUA_Achr11G17950_001, GSMUA_AchrUn_randomG28050_001, GSMUA_Achr2G17580_001, GSMUA_Achr5G26300_001, GSMUA_Achr2G17490_001, GSMUA_AchrUn_randomG09065_001, GSMUA_Achr9G05080_001, GSMUA_AchrUn_randomG05720_001, GSMUA_Achr11G22650_001, GSMUA_Achr6G11470_001, GSMUA_Achr8G07810_001, GSMUA_Achr9G22610_001, GSMUA_Achr10G13340_001, GSMUA_Achr3G27150_001, GSMUA_Achr8G00870_001, GSMUA_Achr3G18110_001, GSMUA_Achr11G24480_001, GSMUA_Achr3G27770_001, GSMUA_Achr4G04040_001, GSMUA_AchrUn_randomG20730_001, GSMUA_Achr9G11760_001, GSMUA_Achr7G11230_001, GSMUA_Achr6G15630_001, GSMUA_Achr11G11120_001,
GSMUA_Achr8G23990_001, GSMUA_Achr7G22080_001, GSMUA_Achr11G18630_001, GSMUA_Achr1G11250_001, GSMUA_Achr4G32680_001, GSMUA_Achr7G20570_001, GSMUA_Achr9G03870_001, GSMUA_AchrUn_randomG06480_001, GSMUA_AchrUn_randomG19510_001, GSMUA_Achr2G02520_001, GSMUA_Achr3G13780_001, GSMUA_Achr8G19990_001, GSMUA_Achr4G19940_001, GSMUA_Achr2G21900_001, GSMUA_Achr10G29126_001, GSMUA_Achr2G04390_001, GSMUA_Achr9G19310_001, GSMUA_Achr11G03630_001, GSMUA_AchrUn_randomG13370_001, GSMUA_Achr3G18740_001, GSMUA_Achr9G27900_001, GSMUA_Achr4G13170_001, GSMUA_Achr2G18100_001, GSMUA_Achr10G19020_001, GSMUA_Achr5G12890_001,
GSMUA_Achr7G22960_001, GSMUA_Achr10G31350_001, GSMUA_Achr3G05650_001, GSMUA_Achr3G00490_001, GSMUA_Achr11G16250_001, GSMUA_Achr6G07260_001, GSMUA_Achr4G22030_001, GSMUA_Achr10G21080_001, GSMUA_Achr8G01580_001, GSMUA_Achr10G12950_001, GSMUA_Achr6G22760_001, GSMUA_Achr8G03930_001, GSMUA_Achr2G11230_001, GSMUA_Achr8G09970_001, GSMUA_Achr1G03890_001, GSMUA_Achr11G17200_001, GSMUA_Achr4G00950_001, GSMUA_Achr1G19420_001, GSMUA_Achr9G29990_001, GSMUA_Achr8G27320_001, GSMUA_Achr6G12320_001, GSMUA_Achr7G04180_001, GSMUA_Achr5G07450_001, GSMUA_Achr6G34612_001, GSMUA_Achr2G18210_001,
GSMUA_Achr2G03600_001, GSMUA_Achr7G14860_001, GSMUA_Achr6G02650_001, GSMUA_Achr1G12700_001, GSMUA_Achr10G03552_001, GSMUA_AchrUn_randomG05400_001, GSMUA_Achr1G04650_001, GSMUA_Achr9G15660_001, GSMUA_Achr3G32440_001, GSMUA_Achr10G19730_001, GSMUA_Achr6G30180_001, GSMUA_Achr4G28480_001, GSMUA_Achr8G21850_001, GSMUA_Achr3G18272_001, GSMUA_Achr4G20400_001, GSMUA_Achr8G29530_001, GSMUA_Achr8G03070_001, GSMUA_Achr9G18040_001, GSMUA_Achr10G07380_001, GSMUA_Achr5G05760_001, GSMUA_Achr2G01340_001, GSMUA_Achr10G00320_001, GSMUA_Achr3G09030_001, GSMUA_AchrUn_randomG21750_001, GSMUA_Achr3G29850_001,
GSMUA_Achr2G16920_001, GSMUA_AchrUn_randomG23310_001, GSMUA_Achr2G22010_001, GSMUA_Achr3G02360_001, GSMUA_Achr9G06520_001, GSMUA_Achr5G26970_001, GSMUA_AchrUn_randomG27970_001, GSMUA_Achr9G28940_001, GSMUA_AchrUn_randomG28540_001, GSMUA_Achr11G01590_001, GSMUA_Achr11G24820_001, GSMUA_Achr10G03690_001, GSMUA_Achr2G12552_001, GSMUA_Achr2G09190_001, GSMUA_Achr6G25550_001, GSMUA_Achr7G23290_001, GSMUA_Achr5G20340_001, GSMUA_Achr4G26300_001, GSMUA_Achr3G14650_001, GSMUA_Achr6G15700_001, GSMUA_Achr10G00920_001, GSMUA_Achr6G32740_001, GSMUA_Achr5G21780_001, GSMUA_AchrUn_randomG12350_001, GSMUA_Achr11G20010_001,
GSMUA_Achr1G27210_001, GSMUA_Achr5G26530_001, GSMUA_Achr11G05040_001, GSMUA_Achr7G04410_001, GSMUA_Achr8G32540_001, GSMUA_Achr7G09020_001, GSMUA_Achr6G21580_001, GSMUA_AchrUn_randomG21080_001, GSMUA_Achr4G17550_001, GSMUA_Achr3G07100_001, GSMUA_Achr2G10290_001, GSMUA_Achr5G21560_001, GSMUA_Achr1G00360_001, GSMUA_AchrUn_randomG00130_001, GSMUA_Achr10G04060_001, GSMUA_Achr6G03050_001, GSMUA_Achr9G24750_001, GSMUA_Achr2G18040_001, GSMUA_Achr7G13480_001, GSMUA_Achr10G08880_001, GSMUA_Achr7G05990_001, GSMUA_Achr5G14070_001, GSMUA_Achr3G15350_001, GSMUA_Achr11G00390_001, GSMUA_Achr7G22510_001,
GSMUA_Achr4G25960_001, GSMUA_Achr4G17100_001, GSMUA_Achr8G22470_001, GSMUA_Achr5G20130_001, GSMUA_Achr4G24920_001, GSMUA_Achr5G07770_001, GSMUA_Achr1G13360_001, GSMUA_AchrUn_randomG22200_001, GSMUA_Achr3G14640_001, GSMUA_Achr11G16280_001, GSMUA_Achr5G16090_001, GSMUA_Achr11G20610_001, GSMUA_Achr8G04810_001, GSMUA_Achr9G13890_001, GSMUA_Achr11G03530_001, GSMUA_Achr9G20030_001, GSMUA_Achr8G20790_001, GSMUA_Achr8G00620_001, GSMUA_Achr5G19810_001, GSMUA_Achr10G02990_001, GSMUA_Achr2G17900_001, GSMUA_Achr3G15140_001, GSMUA_Achr3G06770_001, GSMUA_Achr1G18220_001, GSMUA_Achr7G05630_001,
GSMUA_Achr1G19540_001, GSMUA_Achr7G10980_001, GSMUA_Achr11G15250_001, GSMUA_Achr8G30990_001, GSMUA_Achr1G19310_001, GSMUA_Achr9G19770_001, GSMUA_Achr11G07710_001, GSMUA_Achr10G23730_001, GSMUA_Achr9G26460_001, GSMUA_Achr9G05840_001, GSMUA_Achr10G21160_001, GSMUA_Achr4G21930_001, GSMUA_Achr9G13420_001, GSMUA_Achr1G15010_001, GSMUA_Achr5G11980_001, GSMUA_Achr1G16910_001, GSMUA_Achr10G07760_001, GSMUA_Achr1G01880_001, GSMUA_Achr5G18980_001, GSMUA_Achr3G13920_001, GSMUA_Achr6G34110_001, GSMUA_Achr4G21180_001, GSMUA_Achr9G28750_001, GSMUA_Achr7G16140_001, GSMUA_Achr9G18830_001,
GSMUA_Achr11G25810_001, GSMUA_Achr7G05840_001, GSMUA_Achr9G28460_001, GSMUA_Achr4G18700_001, GSMUA_Achr8G14790_001, GSMUA_Achr11G21510_001, GSMUA_Achr1G04480_001, GSMUA_Achr3G21830_001, GSMUA_Achr9G30410_001, GSMUA_Achr2G07302_001, GSMUA_Achr4G01470_001, GSMUA_Achr7G18040_001, GSMUA_Achr1G06260_001, GSMUA_Achr2G05010_001, GSMUA_Achr9G00820_001, GSMUA_Achr4G32170_001, GSMUA_Achr7G14100_001, GSMUA_Achr9G04130_001, GSMUA_Achr8G27050_001, GSMUA_Achr6G00840_001, GSMUA_Achr5G12970_001, GSMUA_Achr6G32610_001, GSMUA_AchrUn_randomG15760_001, GSMUA_Achr5G26350_001, GSMUA_Achr9G14030_001,
GSMUA_Achr8G27490_001, GSMUA_Achr6G08380_001, GSMUA_Achr6G24820_001, GSMUA_Achr10G23170_001, GSMUA_Achr5G10840_001, GSMUA_Achr4G16920_001, GSMUA_Achr8G22980_001, GSMUA_Achr6G22010_001, GSMUA_Achr8G28280_001, GSMUA_Achr10G28720_001, GSMUA_Achr2G00240_001, GSMUA_Achr5G04680_001, GSMUA_Achr11G22580_001, GSMUA_Achr3G07280_001, GSMUA_Achr7G19440_001, GSMUA_Achr10G00450_001, GSMUA_Achr4G05580_001, GSMUA_Achr6G15393_001, GSMUA_Achr10G30410_001, GSMUA_AchrUn_randomG05190_001, GSMUA_Achr5G15270_001, GSMUA_AchrUn_randomG01430_001, GSMUA_Achr2G02940_001, GSMUA_Achr9G16540_001, GSMUA_Achr1G17820_001,
GSMUA_Achr10G28440_001, GSMUA_Achr10G02090_001, GSMUA_Achr3G30980_001, GSMUA_Achr1G15370_001, GSMUA_Achr4G28560_001, GSMUA_Achr10G00870_001, GSMUA_Achr10G17160_001, GSMUA_Achr7G26010_001, GSMUA_Achr4G11260_001, GSMUA_Achr3G30970_001, GSMUA_Achr5G10940_001, GSMUA_Achr6G31980_001, GSMUA_Achr6G25190_001, GSMUA_Achr10G11860_001, GSMUA_Achr3G32130_001, GSMUA_Achr1G22150_001, GSMUA_Achr2G09780_001, GSMUA_Achr4G33290_001, GSMUA_Achr6G24072_001, GSMUA_Achr6G19880_001, GSMUA_Achr7G00860_001, GSMUA_Achr6G09170_001, GSMUA_Achr2G09810_001, GSMUA_Achr9G09750_001, GSMUA_Achr9G21080_001,
GSMUA_Achr10G16490_001, GSMUA_Achr11G00330_001, GSMUA_Achr7G10270_001, GSMUA_Achr11G19550_001, GSMUA_AchrUn_randomG04560_001, GSMUA_Achr3G27250_001, GSMUA_Achr3G09490_001, GSMUA_Achr9G28000_001, GSMUA_Achr7G06650_001, GSMUA_Achr5G25700_001, GSMUA_Achr8G20500_001, GSMUA_Achr11G05910_001, GSMUA_Achr4G01370_001, GSMUA_Achr2G15310_001, GSMUA_Achr6G26720_001, GSMUA_Achr4G19850_001, GSMUA_Achr2G09490_001, GSMUA_AchrUn_randomG06420_001, GSMUA_Achr1G23650_001, GSMUA_Achr5G14830_001, GSMUA_Achr9G17060_001, GSMUA_Achr1G27720_001, GSMUA_Achr1G24400_001, GSMUA_Achr10G21390_001, GSMUA_Achr1G27550_001,
GSMUA_Achr6G05330_001, GSMUA_Achr11G13620_001, GSMUA_Achr2G02910_001, GSMUA_Achr7G19000_001, GSMUA_Achr3G02910_001, GSMUA_Achr7G12770_001, GSMUA_Achr3G21230_001, GSMUA_Achr8G18070_001, GSMUA_Achr11G03970_001, GSMUA_Achr6G29880_001, GSMUA_Achr3G18260_001, GSMUA_Achr10G01820_001, GSMUA_Achr2G01200_001, GSMUA_Achr9G27870_001, GSMUA_Achr1G07900_001, GSMUA_Achr4G13240_001, GSMUA_Achr6G18520_001, GSMUA_Achr9G18410_001, GSMUA_Achr9G07160_001, GSMUA_Achr5G25220_001, GSMUA_Achr4G08970_001, GSMUA_Achr2G16830_001, GSMUA_AchrUn_randomG14972_001, GSMUA_AchrUn_randomG13650_001, GSMUA_Achr11G14170_001,
GSMUA_Achr9G21810_001, GSMUA_Achr7G02370_001, GSMUA_Achr7G17810_001, GSMUA_Achr1G26770_001, GSMUA_Achr2G21850_001, GSMUA_Achr11G18540_001, GSMUA_Achr5G14770_001, GSMUA_Achr11G06840_001, GSMUA_Achr4G02730_001, GSMUA_AchrUn_randomG21650_001, GSMUA_Achr9G10780_001, GSMUA_Achr3G17670_001, GSMUA_Achr10G27310_001, GSMUA_Achr4G12720_001, GSMUA_Achr9G13450_001, GSMUA_AchrUn_randomG00180_001, GSMUA_Achr3G08440_001, GSMUA_Achr11G15230_001, GSMUA_Achr2G05330_001, GSMUA_Achr7G07000_001, GSMUA_Achr4G07860_001, GSMUA_Achr6G36140_001, GSMUA_Achr4G08480_001, GSMUA_Achr1G12310_001, GSMUA_Achr2G20670_001,
GSMUA_Achr6G09370_001, GSMUA_Achr1G21890_001, GSMUA_Achr3G14110_001, GSMUA_Achr3G15500_001, GSMUA_Achr11G26320_001, GSMUA_Achr3G11810_001, GSMUA_Achr10G24760_001, GSMUA_Achr10G05680_001, GSMUA_Achr1G18400_001, GSMUA_Achr4G00460_001, GSMUA_Achr1G02220_001, GSMUA_Achr3G20410_001, GSMUA_Achr6G32780_001, GSMUA_Achr2G09420_001, GSMUA_Achr7G03600_001, GSMUA_Achr9G18660_001, GSMUA_Achr5G21010_001, GSMUA_Achr5G09980_001, GSMUA_Achr1G19840_001, GSMUA_Achr3G12850_001, GSMUA_Achr9G29180_001, GSMUA_Achr9G21280_001, GSMUA_Achr4G30050_001, GSMUA_Achr9G27290_001, GSMUA_Achr10G31170_001,
GSMUA_Achr5G21170_001, GSMUA_Achr9G30790_001, GSMUA_Achr4G24020_001, GSMUA_Achr1G11980_001, GSMUA_Achr2G09540_001, GSMUA_AchrUn_randomG03440_001, GSMUA_Achr1G16270_001, GSMUA_Achr10G00880_001, GSMUA_Achr11G18470_001, GSMUA_Achr9G26920_001, GSMUA_AchrUn_randomG18280_001, GSMUA_Achr11G08490_001, GSMUA_Achr6G27840_001, GSMUA_Achr3G22090_001, GSMUA_Achr10G29180_001, GSMUA_Achr9G12850_001, GSMUA_Achr6G21610_001, GSMUA_Achr1G13240_001, GSMUA_Achr3G16830_001, GSMUA_Achr6G36190_001, GSMUA_Achr5G23720_001, GSMUA_Achr11G22450_001, GSMUA_Achr11G00870_001, GSMUA_Achr3G09020_001, GSMUA_AchrUn_randomG10350_001,
GSMUA_Achr10G30480_001, GSMUA_Achr1G07800_001, GSMUA_Achr10G07570_001, GSMUA_Achr4G23300_001, GSMUA_Achr6G00680_001, GSMUA_Achr6G21960_001, GSMUA_Achr3G02080_001, GSMUA_Achr9G08140_001, GSMUA_Achr2G05870_001, GSMUA_Achr5G05440_001, GSMUA_Achr3G06450_001, GSMUA_Achr11G26570_001, GSMUA_Achr8G32810_001, GSMUA_AchrUn_randomG01730_001, GSMUA_Achr7G00050_001, GSMUA_Achr4G27070_001, GSMUA_Achr2G13570_001, GSMUA_Achr10G21330_001, GSMUA_Achr3G27780_001, GSMUA_Achr8G30130_001, GSMUA_Achr9G11130_001, GSMUA_Achr4G25270_001, GSMUA_Achr3G25950_001, GSMUA_Achr2G22470_001, GSMUA_Achr3G09700_001,
GSMUA_Achr10G18300_001, GSMUA_Achr1G20780_001, GSMUA_Achr8G17780_001, GSMUA_Achr11G07930_001, GSMUA_Achr1G01150_001, GSMUA_Achr2G13430_001, GSMUA_Achr7G25600_001, GSMUA_Achr1G05680_001, GSMUA_Achr1G08130_001, GSMUA_Achr8G01240_001, GSMUA_Achr10G12180_001, GSMUA_Achr10G27910_001, GSMUA_Achr8G18600_001, GSMUA_Achr4G01270_001, GSMUA_Achr7G04070_001, GSMUA_Achr1G17430_001, GSMUA_Achr8G14540_001, GSMUA_Achr6G11040_001, GSMUA_Achr3G22000_001, GSMUA_Achr8G17760_001, GSMUA_Achr5G02100_001, GSMUA_Achr10G25790_001, GSMUA_Achr10G11780_001, GSMUA_Achr3G26970_001, GSMUA_Achr11G10210_001,
GSMUA_Achr11G11710_001, GSMUA_Achr10G28820_001, GSMUA_Achr11G21900_001, GSMUA_AchrUn_randomG17602_001, GSMUA_Achr11G25340_001, GSMUA_Achr10G10930_001, GSMUA_Achr6G06110_001, GSMUA_Achr3G22010_001, GSMUA_Achr7G07640_001, GSMUA_Achr11G16980_001, GSMUA_Achr11G20540_001, GSMUA_Achr5G08470_001, GSMUA_Achr2G08280_001, GSMUA_Achr7G19870_001, GSMUA_Achr1G11534_001, GSMUA_Achr4G21670_001, GSMUA_Achr6G21510_001, GSMUA_Achr1G27200_001, GSMUA_Achr1G22580_001, GSMUA_Achr7G25282_001, GSMUA_Achr11G03520_001, GSMUA_Achr9G19000_001, GSMUA_Achr8G17830_001, GSMUA_Achr4G26320_001, GSMUA_Achr10G00440_001,
GSMUA_Achr8G16160_001, GSMUA_Achr8G15750_001, GSMUA_Achr10G00510_001, GSMUA_Achr10G03240_001, GSMUA_Achr5G01010_001, GSMUA_Achr10G17740_001, GSMUA_Achr1G14840_001, GSMUA_Achr1G01040_001, GSMUA_Achr8G04080_001, GSMUA_Achr5G21160_001, GSMUA_Achr6G10460_001, GSMUA_Achr10G27400_001, GSMUA_Achr10G29820_001, GSMUA_Achr4G31120_001, GSMUA_Achr1G13990_001, GSMUA_Achr5G26070_001, GSMUA_Achr11G02360_001, GSMUA_Achr3G13400_001, GSMUA_Achr9G18910_001, GSMUA_Achr6G21200_001, GSMUA_Achr4G11880_001, GSMUA_AchrUn_randomG00450_001, GSMUA_Achr7G15150_001, GSMUA_Achr2G15180_001, GSMUA_Achr3G09060_001,
GSMUA_AchrUn_randomG04790_001, GSMUA_Achr4G25920_001, GSMUA_AchrUn_randomG24060_001, GSMUA_Achr11G08600_001, GSMUA_Achr11G07540_001, GSMUA_Achr1G25400_001, GSMUA_Achr11G10360_001, GSMUA_Achr3G27060_001, GSMUA_Achr8G28440_001, GSMUA_Achr2G14490_001, GSMUA_Achr10G12080_001, GSMUA_Achr6G29730_001, GSMUA_Achr7G27440_001, GSMUA_Achr7G04260_001, GSMUA_Achr5G24160_001, GSMUA_Achr1G21970_001, GSMUA_Achr6G21010_001, GSMUA_Achr5G17210_001, GSMUA_Achr4G02632_001, GSMUA_Achr10G20740_001, GSMUA_Achr9G09800_001, GSMUA_Achr9G10450_001, GSMUA_Achr2G21540_001, GSMUA_Achr2G02870_001, GSMUA_Achr7G07760_001,
GSMUA_Achr7G18770_001, GSMUA_Achr10G29260_001, GSMUA_Achr4G04030_001, GSMUA_Achr1G00780_001, GSMUA_Achr10G27110_001, GSMUA_Achr3G06010_001, GSMUA_Achr5G09830_001, GSMUA_Achr5G29390_001, GSMUA_Achr8G03340_001, GSMUA_Achr5G07290_001, GSMUA_Achr8G16470_001, GSMUA_Achr11G06740_001, GSMUA_Achr1G10082_001, GSMUA_Achr2G04070_001, GSMUA_Achr1G14190_001, GSMUA_Achr5G26950_001, GSMUA_Achr5G04810_001, GSMUA_Achr7G22810_001, GSMUA_Achr10G17050_001, GSMUA_Achr7G22220_001, GSMUA_Achr7G27040_001, GSMUA_Achr11G08430_001, GSMUA_Achr9G23850_001, GSMUA_Achr10G07630_001, GSMUA_Achr10G09620_001,
GSMUA_Achr8G25030_001, GSMUA_Achr8G24380_001, GSMUA_Achr8G12790_001, GSMUA_Achr6G22630_001, GSMUA_Achr6G12090_001, GSMUA_Achr11G19970_001, GSMUA_Achr9G25852_001, GSMUA_Achr10G15760_001, GSMUA_Achr3G21190_001, GSMUA_Achr11G14900_001, GSMUA_Achr10G23420_001, GSMUA_Achr3G00660_001, GSMUA_Achr11G10180_001, GSMUA_Achr9G27350_001, GSMUA_Achr3G18870_001, GSMUA_Achr8G14650_001, GSMUA_Achr10G12350_001, GSMUA_Achr5G27630_001, GSMUA_Achr11G05522_001, GSMUA_Achr6G29360_001, GSMUA_AchrUn_randomG14760_001, GSMUA_Achr6G15610_001, GSMUA_Achr1G21500_001, GSMUA_Achr3G24790_001, GSMUA_Achr7G03800_001,
GSMUA_Achr6G08840_001, GSMUA_Achr2G15420_001, GSMUA_Achr4G04940_001, GSMUA_Achr10G24140_001, GSMUA_AchrUn_randomG13570_001, GSMUA_Achr3G29750_001, GSMUA_Achr10G19840_001, GSMUA_AchrUn_randomG18740_001, GSMUA_Achr8G25220_001, GSMUA_Achr8G03090_001, GSMUA_Achr3G28300_001, GSMUA_Achr5G09370_001, GSMUA_Achr9G07110_001, GSMUA_Achr4G30100_001, GSMUA_Achr11G05390_001, GSMUA_Achr7G08920_001, GSMUA_Achr3G13140_001, GSMUA_Achr4G00290_001, GSMUA_Achr3G12720_001, GSMUA_Achr2G20520_001, GSMUA_Achr3G30722_001, GSMUA_AchrUn_randomG12080_001, GSMUA_Achr1G09100_001, GSMUA_Achr5G17390_001, GSMUA_Achr10G15700_001,
GSMUA_Achr8G01990_001, GSMUA_Achr3G14100_001, GSMUA_Achr3G05980_001, GSMUA_Achr1G21410_001, GSMUA_Achr5G19490_001, GSMUA_Achr4G02900_001, GSMUA_Achr8G32030_001, GSMUA_Achr4G25690_001, GSMUA_Achr9G12290_001, GSMUA_Achr7G24520_001, GSMUA_Achr9G11900_001, GSMUA_AchrUn_randomG09030_001, GSMUA_Achr7G12740_001, GSMUA_Achr7G05730_001, GSMUA_Achr11G23450_001, GSMUA_Achr7G08220_001, GSMUA_Achr5G05020_001, GSMUA_Achr5G18080_001, GSMUA_Achr9G21930_001, GSMUA_Achr10G10840_001, GSMUA_Achr2G05500_001, GSMUA_Achr9G19380_001, GSMUA_Achr7G16790_001, GSMUA_AchrUn_randomG09590_001, GSMUA_Achr10G26960_001,
GSMUA_Achr3G19690_001, GSMUA_Achr4G25990_001, GSMUA_Achr1G08680_001, GSMUA_Achr7G24840_001, GSMUA_Achr4G05750_001, GSMUA_Achr7G06080_001, GSMUA_Achr1G25886_001, GSMUA_Achr3G01620_001, GSMUA_Achr3G06230_001, GSMUA_Achr11G21690_001, GSMUA_Achr7G02110_001, GSMUA_Achr9G11270_001, GSMUA_Achr7G17640_001, GSMUA_Achr9G01780_001, GSMUA_Achr1G08520_001, GSMUA_Achr3G01660_001, GSMUA_Achr8G13400_001, GSMUA_Achr11G00720_001, GSMUA_Achr2G12810_001, GSMUA_Achr3G12482_001, GSMUA_Achr6G12870_001, GSMUA_AchrUn_randomG00230_001, GSMUA_Achr5G22190_001, GSMUA_Achr1G14130_001, GSMUA_Achr6G33140_001,
GSMUA_AchrUn_randomG24010_001, GSMUA_Achr4G14030_001, GSMUA_Achr6G24780_001, GSMUA_Achr8G28610_001, GSMUA_Achr6G23840_001, GSMUA_Achr6G14960_001, GSMUA_Achr3G12550_001, GSMUA_Achr3G26180_001, GSMUA_Achr5G28040_001, GSMUA_AchrUn_randomG14290_001, GSMUA_Achr10G00620_001, GSMUA_Achr7G12310_001, GSMUA_AchrUn_randomG22800_001, GSMUA_Achr8G14750_001, GSMUA_AchrUn_randomG00850_001, GSMUA_Achr2G06960_001, GSMUA_Achr10G18770_001, GSMUA_Achr11G04740_001, GSMUA_Achr1G05650_001, GSMUA_Achr9G27490_001, GSMUA_Achr6G29820_001, GSMUA_Achr1G02785_001, GSMUA_Achr10G30240_001, GSMUA_Achr5G16040_001, GSMUA_Achr4G09910_001,
GSMUA_Achr9G07140_001, GSMUA_Achr2G08400_001, GSMUA_Achr3G05130_001, GSMUA_AchrUn_randomG19870_001, GSMUA_AchrUn_randomG11870_001, GSMUA_Achr6G09130_001, GSMUA_Achr7G09490_001, GSMUA_Achr7G03720_001, GSMUA_Achr3G23290_001, GSMUA_Achr4G28780_001, GSMUA_Achr7G14900_001, GSMUA_Achr7G26860_001, GSMUA_Achr3G23170_001, GSMUA_Achr11G16920_001, GSMUA_Achr4G04820_001, GSMUA_Achr10G18850_001, GSMUA_Achr6G10310_001, GSMUA_Achr3G26940_001, GSMUA_Achr6G10450_001, GSMUA_Achr5G03820_001, GSMUA_Achr11G11840_001, GSMUA_Achr6G04450_001, GSMUA_Achr6G05380_001, GSMUA_Achr3G19950_001, GSMUA_Achr1G10080_001,
GSMUA_Achr11G01600_001, GSMUA_Achr9G03310_001, GSMUA_AchrUn_randomG04590_001, GSMUA_Achr9G29730_001, GSMUA_Achr10G07065_001, GSMUA_Achr2G20070_001, GSMUA_Achr8G30940_001, GSMUA_Achr4G23380_001, GSMUA_Achr3G13460_001, GSMUA_Achr3G12430_001, GSMUA_AchrUn_randomG25250_001, GSMUA_Achr6G04800_001, GSMUA_Achr5G07090_001, GSMUA_Achr2G13330_001, GSMUA_Achr8G24560_001, GSMUA_Achr2G13380_001, GSMUA_Achr7G00340_001, GSMUA_Achr9G01117_001, GSMUA_Achr3G08300_001, GSMUA_Achr3G04990_001, GSMUA_Achr11G13690_001, GSMUA_Achr2G20540_001, GSMUA_Achr5G24740_001, GSMUA_Achr11G04600_001, GSMUA_Achr6G14050_001,
GSMUA_AchrUn_randomG09430_001, GSMUA_Achr9G28300_001, GSMUA_Achr7G06800_001, GSMUA_Achr5G13570_001, GSMUA_Achr11G09730_001, GSMUA_Achr10G25750_001, GSMUA_Achr11G17730_001, GSMUA_Achr5G18790_001, GSMUA_Achr10G28420_001, GSMUA_Achr4G11050_001, GSMUA_Achr4G07600_001, GSMUA_Achr11G05300_001, GSMUA_Achr5G13140_001, GSMUA_Achr5G02230_001, GSMUA_Achr8G03840_001, GSMUA_Achr1G20030_001, GSMUA_AchrUn_randomG07780_001, GSMUA_Achr5G11430_001, GSMUA_Achr2G20870_001, GSMUA_Achr2G20020_001, GSMUA_Achr4G24690_001, GSMUA_AchrUn_randomG19350_001, GSMUA_Achr3G02190_001, GSMUA_Achr7G14080_001, GSMUA_Achr6G25490_001,
GSMUA_Achr7G23410_001, GSMUA_Achr1G07380_001, GSMUA_Achr4G14470_001, GSMUA_Achr6G12290_001, GSMUA_Achr6G33550_001, GSMUA_Achr2G21760_001, GSMUA_AchrUn_randomG08020_001, GSMUA_Achr9G05000_001, GSMUA_Achr6G23830_001, GSMUA_Achr6G00100_001, GSMUA_Achr11G09090_001, GSMUA_Achr1G12250_001, GSMUA_Achr8G07080_001, GSMUA_Achr5G19360_001, GSMUA_Achr6G01100_001, GSMUA_Achr6G34970_001, GSMUA_Achr6G20170_001, GSMUA_Achr9G14190_001, GSMUA_Achr10G20050_001, GSMUA_Achr8G15430_001, GSMUA_Achr10G14950_001, GSMUA_Achr2G11260_001, GSMUA_Achr8G04000_001, GSMUA_Achr3G20470_001, GSMUA_Achr9G28170_001,
GSMUA_Achr3G02880_001, GSMUA_AchrUn_randomG16000_001, GSMUA_Achr5G10120_001, GSMUA_Achr4G19510_001, GSMUA_Achr6G23900_001, GSMUA_Achr11G04820_001, GSMUA_Achr5G06320_001, GSMUA_Achr1G20720_001, GSMUA_Achr9G22780_001, GSMUA_Achr3G03340_001, GSMUA_Achr9G28612_001, GSMUA_Achr3G31720_001, GSMUA_Achr2G04920_001, GSMUA_Achr5G02770_001, GSMUA_Achr6G03410_001, GSMUA_Achr9G23480_001, GSMUA_Achr4G24130_001, GSMUA_Achr4G22610_001, GSMUA_Achr6G18580_001, GSMUA_Achr9G29320_001, GSMUA_Achr3G31020_001, GSMUA_Achr3G30280_001, GSMUA_Achr7G15780_001, GSMUA_Achr3G03890_001, GSMUA_Achr11G03420_001,
GSMUA_Achr9G27670_001, GSMUA_Achr6G20450_001, GSMUA_Achr11G24630_001, GSMUA_Achr6G13870_001, GSMUA_Achr11G02563_001, GSMUA_Achr3G08220_001, GSMUA_Achr9G19260_001, GSMUA_Achr1G02830_001, GSMUA_Achr9G11700_001, GSMUA_Achr6G36720_001, GSMUA_Achr9G08200_001, GSMUA_Achr5G11600_001, GSMUA_Achr5G04480_001, GSMUA_Achr7G03190_001, GSMUA_Achr6G34060_001, GSMUA_AchrUn_randomG27050_001, GSMUA_Achr8G15150_001, GSMUA_Achr4G31122_001, GSMUA_Achr4G21530_001, GSMUA_Achr8G03210_001, GSMUA_Achr6G33270_001, GSMUA_Achr2G08270_001, GSMUA_Achr5G02670_001, GSMUA_Achr9G18690_001, GSMUA_Achr8G32230_001,
GSMUA_Achr3G32330_001, GSMUA_Achr7G23092_001, GSMUA_Achr2G12310_001, GSMUA_Achr9G24280_001, GSMUA_Achr6G22210_001, GSMUA_Achr8G18120_001, GSMUA_Achr9G29160_001, GSMUA_Achr8G20300_001, GSMUA_Achr3G19350_001, GSMUA_Achr6G04970_001, GSMUA_Achr10G27590_001, GSMUA_AchrUn_randomG01670_001, GSMUA_Achr3G25300_001, GSMUA_Achr5G10800_001, GSMUA_Achr8G00120_001, GSMUA_Achr11G16930_001, GSMUA_Achr5G28540_001, GSMUA_Achr11G09580_001, GSMUA_AchrUn_randomG00900_001, GSMUA_Achr8G07040_001, GSMUA_Achr3G12760_001, GSMUA_Achr5G19590_001, GSMUA_Achr6G15570_001, GSMUA_Achr4G31870_001, GSMUA_Achr11G25160_001,
GSMUA_Achr8G14350_001, GSMUA_AchrUn_randomG14020_001, GSMUA_Achr10G21150_001, GSMUA_Achr6G17420_001, GSMUA_Achr3G06100_001, GSMUA_Achr3G14560_001, GSMUA_Achr2G09230_001, GSMUA_Achr3G16420_001, GSMUA_Achr4G29200_001, GSMUA_Achr4G02800_001, GSMUA_Achr9G17810_001, GSMUA_Achr6G34900_001, GSMUA_Achr11G12050_001, GSMUA_Achr6G02290_001, GSMUA_Achr11G13980_001, GSMUA_Achr4G11620_001, GSMUA_Achr11G22940_001, GSMUA_Achr9G18110_001, GSMUA_Achr9G13600_001, GSMUA_Achr6G36370_001, GSMUA_Achr5G09360_001, GSMUA_Achr7G24940_001, GSMUA_Achr9G22440_001, GSMUA_Achr8G12730_001, GSMUA_Achr5G05120_001,
GSMUA_Achr9G03530_001, GSMUA_Achr11G13930_001, GSMUA_Achr9G02900_001, GSMUA_Achr8G03710_001, GSMUA_Achr8G11380_001, GSMUA_Achr8G01930_001, GSMUA_Achr11G18110_001, GSMUA_Achr4G05060_001, GSMUA_Achr10G22700_001, GSMUA_Achr9G21650_001, GSMUA_Achr1G00850_001, GSMUA_Achr11G22490_001, GSMUA_AchrUn_randomG07830_001, GSMUA_Achr4G01730_001, GSMUA_Achr11G26300_001, GSMUA_Achr8G34240_001, GSMUA_Achr8G03030_001, GSMUA_Achr3G22430_001, GSMUA_Achr6G30520_001, GSMUA_Achr4G10440_001, GSMUA_Achr2G08410_001, GSMUA_Achr5G02700_001, GSMUA_Achr1G09310_001, GSMUA_Achr10G21630_001, GSMUA_Achr4G30510_001,
GSMUA_Achr1G10340_001, GSMUA_Achr8G25590_001, GSMUA_Achr6G18950_001, GSMUA_Achr8G22730_001, GSMUA_AchrUn_randomG08240_001, GSMUA_Achr1G12390_001, GSMUA_Achr7G09330_001, GSMUA_AchrUn_randomG04230_001, GSMUA_Achr7G00560_001, GSMUA_Achr6G04110_001, GSMUA_Achr6G22310_001, GSMUA_Achr8G13890_001, GSMUA_Achr3G10290_001, GSMUA_Achr4G31630_001, GSMUA_Achr9G07890_001, GSMUA_Achr11G03710_001, GSMUA_Achr10G05370_001, GSMUA_Achr1G09620_001, GSMUA_Achr9G26270_001, GSMUA_Achr3G19670_001, GSMUA_Achr7G05100_001, GSMUA_Achr2G16720_001, GSMUA_Achr3G18720_001, GSMUA_Achr6G02220_001, GSMUA_Achr2G08720_001,
GSMUA_Achr5G11010_001, GSMUA_Achr3G04540_001, GSMUA_Achr10G14630_001, GSMUA_Achr3G18910_001, GSMUA_Achr10G08420_001, GSMUA_Achr1G01890_001, GSMUA_Achr2G15920_001, GSMUA_Achr1G27160_001, GSMUA_AchrUn_randomG16730_001, GSMUA_Achr6G08410_001, GSMUA_Achr6G06482_001, GSMUA_Achr9G11170_001, GSMUA_Achr10G26990_001, GSMUA_Achr6G05150_001, GSMUA_Achr5G26210_001, GSMUA_Achr6G27800_001, GSMUA_Achr6G24900_001, GSMUA_Achr8G30810_001, GSMUA_Achr8G14582_001, GSMUA_Achr11G23420_001, GSMUA_Achr1G10720_001, GSMUA_Achr8G15000_001, GSMUA_Achr4G25050_001, GSMUA_Achr4G10450_001, GSMUA_Achr10G13060_001,
GSMUA_Achr11G10670_001, GSMUA_Achr2G14363_001, GSMUA_Achr9G20960_001, GSMUA_Achr4G21440_001, GSMUA_Achr11G23510_001, GSMUA_Achr5G09390_001, GSMUA_Achr9G11100_001, GSMUA_Achr6G27240_001, GSMUA_Achr10G09130_001, GSMUA_Achr4G30470_001, GSMUA_Achr6G01220_001, GSMUA_Achr7G16690_001, GSMUA_Achr11G04440_001, GSMUA_AchrUn_randomG03940_001, GSMUA_AchrUn_randomG00120_001, GSMUA_Achr7G00320_001, GSMUA_Achr10G13810_001, GSMUA_Achr8G23730_001, GSMUA_Achr11G12560_001, GSMUA_Achr8G30830_001, GSMUA_Achr5G00880_001, GSMUA_Achr10G00030_001, GSMUA_Achr10G25150_001, GSMUA_Achr10G02520_001, GSMUA_Achr2G10450_001,
GSMUA_Achr8G29210_001, GSMUA_Achr11G01840_001, GSMUA_Achr5G17240_001, GSMUA_Achr5G06550_001, GSMUA_Achr10G02300_001, GSMUA_Achr8G05210_001, GSMUA_Achr4G24792_001, GSMUA_Achr1G15850_001, GSMUA_Achr6G36340_001, GSMUA_AchrUn_randomG01150_001, GSMUA_Achr6G02520_001, GSMUA_Achr11G17150_001, GSMUA_Achr8G03120_001, GSMUA_Achr2G06550_001, GSMUA_Achr2G07910_001, GSMUA_Achr9G01830_001, GSMUA_Achr8G15320_001, GSMUA_AchrUn_randomG10340_001, GSMUA_Achr1G12112_001, GSMUA_Achr11G14560_001, GSMUA_Achr4G28210_001, GSMUA_Achr5G16500_001, GSMUA_Achr2G00640_001, GSMUA_Achr6G29040_001, GSMUA_Achr2G17030_001,
GSMUA_Achr5G04070_001, GSMUA_Achr11G07320_001, GSMUA_Achr7G07350_001, GSMUA_Achr5G19480_001, GSMUA_Achr4G32330_001, GSMUA_AchrUn_randomG16010_001, GSMUA_Achr4G00240_001, GSMUA_Achr8G19390_001, GSMUA_AchrUn_randomG22440_001, GSMUA_Achr7G16600_001, GSMUA_Achr4G30280_001, GSMUA_Achr11G23830_001, GSMUA_Achr8G27190_001, GSMUA_AchrUn_randomG10330_001, GSMUA_AchrUn_randomG24530_001, GSMUA_Achr6G27620_001, GSMUA_Achr2G11000_001, GSMUA_Achr1G15680_001, GSMUA_Achr1G27870_001, GSMUA_AchrUn_randomG10770_001, GSMUA_Achr7G00290_001, GSMUA_Achr4G01160_001, GSMUA_Achr11G11220_001, GSMUA_AchrUn_randomG26800_001, GSMUA_Achr9G28280_001,
GSMUA_Achr9G09340_001, GSMUA_AchrUn_randomG04302_001, GSMUA_AchrUn_randomG11140_001, GSMUA_Achr2G22980_001, GSMUA_Achr10G14700_001, GSMUA_Achr6G02550_001, GSMUA_Achr6G21710_001, GSMUA_Achr4G02780_001, GSMUA_Achr11G12430_001, GSMUA_Achr4G01950_001, GSMUA_Achr8G11680_001, GSMUA_Achr4G15710_001, GSMUA_Achr2G02130_001, GSMUA_Achr5G07120_001, GSMUA_Achr7G26290_001, GSMUA_Achr3G22630_001, GSMUA_Achr8G07120_001, GSMUA_Achr4G12120_001, GSMUA_Achr7G16660_001, GSMUA_Achr7G03920_001, GSMUA_Achr1G03780_001, GSMUA_Achr7G02620_001, GSMUA_Achr10G24052_001, GSMUA_Achr6G03370_001, GSMUA_Achr7G14540_001,
GSMUA_Achr11G12800_001, GSMUA_Achr6G06010_001, GSMUA_Achr4G13930_001, GSMUA_Achr11G24890_001, GSMUA_Achr6G01240_001, GSMUA_Achr9G30980_001, GSMUA_Achr9G12870_001, GSMUA_Achr5G15240_001, GSMUA_Achr1G21690_001, GSMUA_Achr11G10680_001, GSMUA_Achr1G25910_001, GSMUA_Achr5G19040_001, GSMUA_Achr5G13280_001, GSMUA_Achr2G19650_001, GSMUA_Achr8G10790_001, GSMUA_Achr8G10400_001, GSMUA_Achr6G03460_001, GSMUA_Achr5G23440_001, GSMUA_Achr4G26920_001, GSMUA_Achr11G15240_001, GSMUA_Achr8G25440_001, GSMUA_Achr6G31970_001, GSMUA_Achr2G05860_001, GSMUA_Achr3G24330_001, GSMUA_AchrUn_randomG04350_001,
GSMUA_Achr10G24810_001, GSMUA_Achr9G15720_001, GSMUA_Achr10G16760_001, GSMUA_Achr9G11830_001, GSMUA_Achr2G18800_001, GSMUA_Achr6G09550_001, GSMUA_Achr10G17810_001, GSMUA_Achr7G00910_001, GSMUA_Achr4G02890_001, GSMUA_Achr9G03760_001, GSMUA_Achr6G00600_001, GSMUA_Achr3G27520_001, GSMUA_Achr6G19420_001, GSMUA_Achr4G26590_001, GSMUA_Achr3G32070_001, GSMUA_Achr6G15870_001, GSMUA_Achr10G21730_001, GSMUA_Achr8G24610_001, GSMUA_Achr3G15330_001, GSMUA_AchrUn_randomG11320_001, GSMUA_Achr6G19100_001, GSMUA_Achr6G27030_001, GSMUA_Achr6G30330_001, GSMUA_Achr10G04180_001, GSMUA_Achr6G27562_001,
GSMUA_Achr4G02630_001, GSMUA_Achr4G27750_001, GSMUA_Achr10G22390_001, GSMUA_Achr3G03230_001, GSMUA_Achr2G05040_001, GSMUA_Achr9G24790_001, GSMUA_Achr6G35060_001, GSMUA_Achr1G24360_001, GSMUA_Achr6G24070_001, GSMUA_Achr5G07050_001, GSMUA_Achr5G26010_001, GSMUA_AchrUn_randomG12800_001, GSMUA_Achr11G05660_001, GSMUA_Achr10G15150_001, GSMUA_Achr4G32900_001, GSMUA_Achr11G04190_001, GSMUA_Achr9G14230_001, GSMUA_Achr10G08820_001, GSMUA_AchrUn_randomG18100_001, GSMUA_AchrUn_randomG15100_001, GSMUA_Achr6G04240_001, GSMUA_Achr5G14620_001, GSMUA_Achr5G10090_001, GSMUA_AchrUn_randomG18072_001, GSMUA_Achr10G23570_001
